Aminoacyl-tRNA biosynthesis in unclassified Clostridiales 4 (metagenomic species pangenome msp_0783)
Subsystem of Gut microbiome atlas model msp_0783, a genome-scale metabolic model of unclassified Clostridiales 4 (metagenomic species pangenome msp_0783). It holds 17 reactions.
The model file names no subsystems; reactions are grouped by the subsystem or pathway that their identifiers have in BiGG, VMH, KEGG or MetaCyc, so a group may be only a fragment of its pathway.

reaction | equation | compartment | EC | gene rule | PMID
L-Tyrosine:tRNA(Tyr) ligase (AMP-forming) | ATP + H+ + L-Tyrosine + tRNA(Tyr) -> PPi + AMP + L-Tyrosyl-tRNA(Tyr) | cytosol | 6.1.1.1 | - | -
L-Alanine:tRNA(Ala) ligase (AMP-forming) | ATP + L-Alanine + H+ + tRNA(Ala) -> PPi + AMP + L-Alanyl-tRNA | cytosol | 6.1.1.7 | - | -
L-Arginine:tRNA(Arg) ligase (AMP-forming) | ATP + L-Arginine + H+ + tRNA(Arg) -> PPi + AMP + L-Arginyl-tRNA | cytosol | 6.1.1.19 | - | -
L-Asparagine:tRNA(Asn) ligase (AMP-forming) | ATP + H+ + L-Asparagine + tRNA(Asn) -> PPi + AMP + Asn-tRNA(Asn) | cytosol | 6.1.1.22 | - | -
L-Cysteine:tRNA(Cys) ligase (AMP-forming) | ATP + H+ + L-Cysteine + tRNA(Cys) -> PPi + AMP + L-Cysteinyl-tRNA(Cys) | cytosol | 6.1.1.16 | - | -
Glycine:tRNA(Gly) ligase (AMP-forming) | ATP + Glycine + H+ + tRNA(Gly) -> PPi + AMP + Glycyl-tRNA(Gly) | cytosol | 6.1.1.14 | - | -
L-Histidine:tRNA(His) ligase (AMP-forming) | ATP + H+ + L-Histidine + tRNA(His) -> PPi + AMP + L-Histidyl-tRNA(His) | cytosol | 6.1.1.21 | - | -
L-Isoleucine:tRNA(Ile) ligase (AMP-forming) | ATP + H+ + L-Isoleucine + tRNA(Ile) -> PPi + AMP + L-Isoleucyl-tRNA(Ile) | cytosol | 6.1.1.5 | - | -
L-Leucine:tRNA(Leu) ligase (AMP-forming) | ATP + H+ + L-Leucine + tRNA(Leu) -> PPi + AMP + L-Leucyl-tRNA | cytosol | 6.1.1.4 | - | -
L-Methionine:tRNAMet ligase (AMP-forming) | ATP + L-Methionine + H+ + tRNA(Met) -> PPi + AMP + L-Methionyl-tRNA | cytosol | 6.1.1.10 | - | -
L-Phenylalanine:tRNA(Ala) ligase (AMP-forming) | ATP + L-Phenylalanine + H+ + tRNA(Phe) -> PPi + AMP + L-Phenylalanyl-tRNA(Phe) | cytosol | 6.1.1.20 | - | -
L-Proline:tRNA(Pro) ligase (AMP-forming) | ATP + H+ + L-Proline + tRNA(Pro) -> PPi + AMP + L-Prolyl-tRNA(Pro) | cytosol | 6.1.1.15 | - | -
L-Serine:tRNA(Ser) ligase (AMP-forming) | ATP + L-Serine + tRNA(Ser) -> PPi + AMP + L-Seryl-tRNA(Ser) | cytosol | 6.1.1.11 | - | -
L-Threonine:tRNA(Thr) ligase (AMP-forming) | ATP + L-Threonine + tRNA(Thr) -> PPi + AMP + L-Threonyl-tRNA(Thr) | cytosol | 6.1.1.3 | - | -
L-Tryptophan -tRNA(Trp) ligase (AMP-forming) | ATP + L-Tryptophan + H+ + tRNA(Trp) -> PPi + AMP + L-Tryptophanyl-tRNA(Trp) | cytosol | 6.1.1.2 | - | -
L-Valine:tRNAVal ligase (AMP-forming) | ATP + H+ + L-Valine + tRNA(Val) -> PPi + AMP + L-Valyl-tRNA(Val) | cytosol | 6.1.1.9 | - | -
L-Aspartate:tRNA(Asp) ligase (AMP-forming) | ATP + L-Aspartate + H+ + tRNA(Asp) -> PPi + AMP + L-Aspartyl-tRNA(Asp) | cytosol | 6.1.1.12, 6.1.1.23 | - | -